Transport in Faecalimonas umbilicata (metagenomic species pangenome msp_0111)
Subsystem of Gut microbiome atlas model msp_0111, a genome-scale metabolic model of Faecalimonas umbilicata (metagenomic species pangenome msp_0111). It holds 164 reactions.
The model file names no subsystems; reactions are grouped by the subsystem or pathway that their identifiers have in BiGG, VMH, KEGG or MetaCyc, so a group may be only a fragment of its pathway.

1. cytochrome-c oxidase (2 protons translocated) (rxn13688), EC 1.9.3.1
   0.5 O2 [cytosol] + 4 H+ [cytosol] + 2 Cytochrome c2+ [cytosol] => H2O [cytosol] + 2 Cytochrome c3+ [cytosol] + 2 H+ [extracellularC]

2. t_Cl
   Cl- [boundary] <=> Cl- [cytosol]

3. t_Sulfate
   Sulfate [boundary] <=> Sulfate [cytosol]

4. t_Cu2+
   Cu2+ [boundary] <=> Cu2+ [cytosol]

5. t_Mg
   Mg [boundary] <=> Mg [cytosol]

6. t_Ca2+
   Ca2+ [boundary] <=> Ca2+ [cytosol]

7. t_NH3
   NH3 [boundary] <=> NH3 [cytosol]

8. t_H2O
   H2O [boundary] <=> H2O [cytosol]

9. t_Biomass
   Biomass [boundary] <=> Biomass [cytosol]

10. t_Butyrate
   Butyrate [boundary] <=> Butyrate [cytosol]

11. t_D-Lactate
   D-Lactate [boundary] <=> D-Lactate [cytosol]

12. t_Ethanol
   Ethanol [boundary] <=> Ethanol [cytosol]

13. t_Formate
   Formate [boundary] <=> Formate [cytosol]

14. t_H2
   H2 [boundary] <=> H2 [cytosol]

15. t_Nitrite
   Nitrite [boundary] <=> Nitrite [cytosol]

16. t_Phosphate
   Phosphate [boundary] <=> Phosphate [cytosol]

17. t_Propionate
   Propionate [boundary] <=> Propionate [cytosol]

18. t_O2
   O2 [boundary] <=> O2 [cytosol]

19. t_D-Glucose
   D-Glucose [boundary] <=> D-Glucose [cytosol]

20. t_CO2
   CO2 [boundary] <=> CO2 [cytosol]

21. t_Acetate
   Acetate [boundary] <=> Acetate [cytosol]

22. t_Succinate
   Succinate [boundary] <=> Succinate [cytosol]

23. t_(S,S)-2,3-Butanediol
   (S,S)-2,3-Butanediol [boundary] <=> (S,S)-2,3-Butanediol [cytosol]

24. t_BDOH
   BDOH [boundary] <=> BDOH [cytosol]

25. t_H2S
   H2S [boundary] <=> H2S [cytosol]

26. t_Fe2
   Fe2+ [boundary] <=> Fe2+ [cytosol]

27. t_fe3
   fe3 [boundary] <=> fe3 [cytosol]

28. t_Acetaldehyde
   Acetaldehyde [boundary] <=> Acetaldehyde [cytosol]

29. t_Adenosine
   Adenosine [boundary] <=> Adenosine [cytosol]

30. t_AMP
   AMP [boundary] <=> AMP [cytosol]

31. t_Amylotriose
   Amylotriose [boundary] <=> Amylotriose [cytosol]

32. t_BIOT
   BIOT [boundary] <=> BIOT [cytosol]

33. t_Choline
   Choline [boundary] <=> Choline [cytosol]

34. t_Cytidine
   Cytidine [boundary] <=> Cytidine [cytosol]

35. t_Cytosine
   Cytosine [boundary] <=> Cytosine [cytosol]

36. t_DAlanine
   D-Alanine [boundary] <=> D-Alanine [cytosol]

37. t_Deoxyadenosine
   Deoxyadenosine [boundary] <=> Deoxyadenosine [cytosol]

38. t_Deoxycytidine
   Deoxycytidine [boundary] <=> Deoxycytidine [cytosol]

39. t_Deoxyguanosine
   Deoxyguanosine [boundary] <=> Deoxyguanosine [cytosol]

40. t_Deoxyinosine
   Deoxyinosine [boundary] <=> Deoxyinosine [cytosol]

41. t_Deoxyuridine
   Deoxyuridine [boundary] <=> Deoxyuridine [cytosol]

42. t_DRibose
   D-Ribose [boundary] <=> D-Ribose [cytosol]

43. t_DSerine
   D-Serine [boundary] <=> D-Serine [cytosol]

44. t_Glycerol
   Glycerol [boundary] <=> Glycerol [cytosol]

45. t_GSH
   GSH [boundary] <=> GSH [cytosol]

46. t_Guanine
   Guanine [boundary] <=> Guanine [cytosol]

47. t_H2S2O3
   H2S2O3 [boundary] <=> H2S2O3 [cytosol]

48. t_Heme
   Heme [boundary] <=> Heme [cytosol]

49. t_Homocysteine
   Homocysteine [boundary] <=> Homocysteine [cytosol]

50. t_HYXN
   HYXN [boundary] <=> HYXN [cytosol]

51. t_Inosine
   Inosine [boundary] <=> Inosine [cytosol]

52. t_LACT
   LACT [boundary] <=> LACT [cytosol]

53. t_LAlanine
   L-Alanine [boundary] <=> L-Alanine [cytosol]

54. t_LArabinose
   L-Arabinose [boundary] <=> L-Arabinose [cytosol]

55. t_LArginine
   L-Arginine [boundary] <=> L-Arginine [cytosol]

56. t_LAsparagine
   L-Asparagine [boundary] <=> L-Asparagine [cytosol]

57. t_LAspartate
   L-Aspartate [boundary] <=> L-Aspartate [cytosol]

58. t_LCysteine
   L-Cysteine [boundary] <=> L-Cysteine [cytosol]

59. t_LGlutamate
   L-Glutamate [boundary] <=> L-Glutamate [cytosol]

60. t_LGlutamine
   L-Glutamine [boundary] <=> L-Glutamine [cytosol]

61. t_LHistidine
   L-Histidine [boundary] <=> L-Histidine [cytosol]

62. t_LInositol
   L-Inositol [boundary] <=> L-Inositol [cytosol]

63. t_LIsoleucine
   L-Isoleucine [boundary] <=> L-Isoleucine [cytosol]

64. t_LLeucine
   L-Leucine [boundary] <=> L-Leucine [cytosol]

65. t_LLysine
   L-Lysine [boundary] <=> L-Lysine [cytosol]

66. t_LMethionine
   L-Methionine [boundary] <=> L-Methionine [cytosol]

67. t_LPhenylalanine
   L-Phenylalanine [boundary] <=> L-Phenylalanine [cytosol]

68. t_LThreonine
   L-Threonine [boundary] <=> L-Threonine [cytosol]

69. t_LTryptophan
   L-Tryptophan [boundary] <=> L-Tryptophan [cytosol]

70. t_LTyrosine
   L-Tyrosine [boundary] <=> L-Tyrosine [cytosol]

71. t_LValine
   L-Valine [boundary] <=> L-Valine [cytosol]

72. t_Maltose
   Maltose [boundary] <=> Maltose [cytosol]

73. t_Niacin
   Niacin [boundary] <=> Niacin [cytosol]

74. t_Ornithine
   Ornithine [boundary] <=> Ornithine [cytosol]

75. t_PPi
   PPi [boundary] <=> PPi [cytosol]

76. t_Pyridoxol
   Pyridoxol [boundary] <=> Pyridoxol [cytosol]

77. t_XAN
   XAN [boundary] <=> XAN [cytosol]

78. t_5Deoxyadenosine
   5'-Deoxyadenosine [boundary] <=> 5'-Deoxyadenosine [cytosol]

79. t_Acetoacetate
   Acetoacetate [boundary] <=> Acetoacetate [cytosol]

80. t_BET
   BET [boundary] <=> BET [cytosol]

81. t_Calomide
   Calomide [boundary] <=> Calomide [cytosol]

82. t_Carnosine
   Carnosine [boundary] <=> Carnosine [cytosol]

83. t_Cbl
   Cbl [boundary] <=> Cbl [cytosol]

84. t_Citrate
   Citrate [boundary] <=> Citrate [cytosol]

85. t_CysGly
   Cys-Gly [boundary] <=> Cys-Gly [cytosol]

86. t_Glycine
   Glycine [boundary] <=> Glycine [cytosol]

87. t_Glycolaldehyde
   Glycolaldehyde [boundary] <=> Glycolaldehyde [cytosol]

88. t_LProline
   L-Proline [boundary] <=> L-Proline [cytosol]

89. t_Maltohexaose
   Maltohexaose [boundary] <=> Maltohexaose [cytosol]

90. t_Methanol
   Methanol [boundary] <=> Methanol [cytosol]

91. t_NAcetylDglucosamine
   N-Acetyl-D-glucosamine [boundary] <=> N-Acetyl-D-glucosamine [cytosol]

92. t_PM
   PM [boundary] <=> PM [cytosol]

93. t_Putrescine
   Putrescine [boundary] <=> Putrescine [cytosol]

94. t_Pyridoxal
   Pyridoxal [boundary] <=> Pyridoxal [cytosol]

95. t_Riboflavin
   Riboflavin [boundary] <=> Riboflavin [cytosol]

96. t_Salicin
   Salicin [boundary] <=> Salicin [cytosol]

97. t_Sorbitol
   Sorbitol [boundary] <=> Sorbitol [cytosol]

98. t_Spermidine
   Spermidine [boundary] <=> Spermidine [cytosol]

99. t_Sucrose
   Sucrose [boundary] <=> Sucrose [cytosol]

100. t_Taurine
   Taurine [boundary] <=> Taurine [cytosol]

101. t_Thiamin
   Thiamin [boundary] <=> Thiamin [cytosol]

102. t_Thymidine
   Thymidine [boundary] <=> Thymidine [cytosol]

103. t_Thyminose
   Thyminose [boundary] <=> Thyminose [cytosol]

104. t_TRHL
   TRHL [boundary] <=> TRHL [cytosol]

105. t_Tryptamine
   Tryptamine [boundary] <=> Tryptamine [cytosol]

106. t_Tyramine
   Tyramine [boundary] <=> Tyramine [cytosol]

107. t_Uracil
   Uracil [boundary] <=> Uracil [cytosol]

108. t_Uridine
   Uridine [boundary] <=> Uridine [cytosol]

109. t_Ursin
   Ursin [boundary] <=> Ursin [cytosol]

110. t_Mn2+
   Mn2+ [boundary] <=> Mn2+ [cytosol]

111. t_Fumarate
   Fumarate [boundary] <=> Fumarate [cytosol]

112. t_Oxidized glutathione
   Oxidized glutathione [boundary] <=> Oxidized glutathione [cytosol]

113. t_Adenine
   Adenine [boundary] <=> Adenine [cytosol]

114. t_Nicotinamide
   Nicotinamide [boundary] <=> Nicotinamide [cytosol]

115. t_4-Hydroxybenzoate
   4-Hydroxybenzoate [boundary] <=> 4-Hydroxybenzoate [cytosol]

116. t_Co2+
   Co2+ [boundary] <=> Co2+ [cytosol]

117. t_D-Glutamate
   D-Glutamate [boundary] <=> D-Glutamate [cytosol]

118. t_Chorismate
   Chorismate [boundary] <=> Chorismate [cytosol]

119. t_Folate
   Folate [boundary] <=> Folate [cytosol]

120. t_N-Acetyl-D-mannosamine
   N-Acetyl-D-mannosamine [boundary] <=> N-Acetyl-D-mannosamine [cytosol]

121. t_Siroheme
   Siroheme [boundary] <=> Siroheme [cytosol]

122. t_Menaquinone 7
   Menaquinone 7 [boundary] <=> Menaquinone 7 [cytosol]

123. NADH dehydrogenase (menaquinone-7 & 4 protons) (rxn13727), EC 1.6.5.3
   NADH [cytosol] + 5 H+ [cytosol] + Menaquinone 7 [cytosol] => NAD [cytosol] + mql7 [cytosol] + 4 H+ [extracellularC]

124. NADH dehydrogenase (Menaquinone 7 & 2 protons) (rxn12665)
   NADH [cytosol] + 3 H+ [cytosol] + Menaquinone 7 [cytosol] => NAD [cytosol] + mql7 [cytosol] + 2 H+ [extracellularC]

125. t_2-Demethylmenaquinone 8
   2-Demethylmenaquinone 8 [boundary] <=> 2-Demethylmenaquinone 8 [cytosol]

126. NADH dehydrogenase (demethylmenaquinone-8 & 3 protons) (periplasm) (rxn08974), EC 1.6.5.3
   NADH [cytosol] + 2-Demethylmenaquinone 8 [cytosol] + H+ [extracellularC] => NAD [cytosol] + 2-Demethylmenaquinol 8 [cytosol]

127. NADH dehydrogenase (demethylmenaquinone-8 & 2.8 protons) (rxn10124), EC 1.6.5.3
   NADH [cytosol] + 3.8 H+ [cytosol] + 2-Demethylmenaquinone 8 [cytosol] => NAD [cytosol] + 2-Demethylmenaquinol 8 [cytosol] + 2.8 H+ [extracellularC]

128. t_Menaquinone 8
   Menaquinone 8 [boundary] <=> Menaquinone 8 [cytosol]

129. NADH dehydrogenase (menaquinone-8 & 3 protons) (periplasm) (rxn08973), EC 1.6.5.3
   NADH [cytosol] + 4 H+ [cytosol] + Menaquinone 8 [cytosol] => NAD [cytosol] + Menaquinol 8 [cytosol] + 3 H+ [extracellularC]

130. NADH dehydrogenase (menaquinone-8 & 2 protons) (rxn10123), EC 1.6.5.3
   NADH [cytosol] + 3 H+ [cytosol] + Menaquinone 8 [cytosol] => NAD [cytosol] + Menaquinol 8 [cytosol] + 2 H+ [extracellularC]

131. t_Ubiquinone-8
   Ubiquinone-8 [boundary] <=> Ubiquinone-8 [cytosol]

132. t_2-Oxobutyrate
   2-Oxobutyrate [boundary] <=> 2-Oxobutyrate [cytosol]

133. t_3MOP
   3MOP [boundary] <=> 3MOP [cytosol]

134. t_ABEE
   ABEE [boundary] <=> ABEE [cytosol]

135. t_Neu5Ac
   Neu5Ac [boundary] <=> Neu5Ac [cytosol]

136. t_Glycerol-3-phosphate
   Glycerol-3-phosphate [boundary] <=> Glycerol-3-phosphate [cytosol]

137. t_H+
   H+ [boundary] <=> H+ [cytosol]

138. t_indol
   indol [boundary] <=> indol [cytosol]

139. t_Nicotinamide ribonucleotide
   Nicotinamide ribonucleotide [boundary] <=> Nicotinamide ribonucleotide [cytosol]

140. t_PAN
   PAN [boundary] <=> PAN [cytosol]

141. t_Pyridoxal phosphate
   Pyridoxal phosphate [boundary] <=> Pyridoxal phosphate [cytosol]

142. t_Zn2+
   Zn2+ [boundary] <=> Zn2+ [cytosol]

143. t_1,2-Diacyl-sn-glycerol dioctadecanoyl
   1,2-Diacyl-sn-glycerol dioctadecanoyl [boundary] <=> 1,2-Diacyl-sn-glycerol dioctadecanoyl [cytosol]

144. t_meso-2,6-Diaminopimelate
   meso-2,6-Diaminopimelate [boundary] <=> meso-2,6-Diaminopimelate [cytosol]

145. t_L-Serine
   L-Serine [boundary] <=> L-Serine [cytosol]

146. t_D-Fructose
   D-Fructose [boundary] <=> D-Fructose [cytosol]

147. t_D-Mannose
   D-Mannose [boundary] <=> D-Mannose [cytosol]

148. t_D-Mannitol
   D-Mannitol [boundary] <=> D-Mannitol [cytosol]

149. t_beta D-Galactose
   beta D-Galactose [boundary] <=> beta D-Galactose [cytosol]

150. t_L-Fucose
   L-Fucose [boundary] <=> L-Fucose [cytosol]

151. t_Arabinan
   Arabinan [boundary] <=> Arabinan [cytosol]

152. t_Starch
   Starch [boundary] <=> Starch [cytosol]

153. t_octanoate
   octanoate [boundary] <=> octanoate [cytosol]

154. t_Melibiose
   Melibiose [boundary] <=> Melibiose [cytosol]

155. t_Amylose
   Amylose [boundary] <=> Amylose [cytosol]

156. t_Raffinose_Melitose
   Melitose [boundary] <=> Melitose [cytosol]

157. t_Isovaleric_acid
   Isovaleric acid [boundary] <=> Isovaleric acid [cytosol]

158. t_H2O2
   H2O2 [boundary] <=> H2O2 [cytosol]

159. NADH dehydrogenase (ubiquinone-8 & 3 protons) (periplasm) (rxn08972), EC 1.6.5.3
   NADH [cytosol] + 4 H+ [cytosol] + Ubiquinone-8 [cytosol] => NAD [cytosol] + Ubiquinol-8 [cytosol] + 3 H+ [extracellularC]

160. NADH:ubiquinone oxidoreductase (rxn06111), EC 1.6.5.3, 1.6.99.3
   QH2 [cytosol] => Q [cytosol] + 2 H+ [extracellularC]

161. NADH dehydrogenase (ubiquinone-8 & 4 protons) (rxn13726), EC 1.6.5.3
   NADH [cytosol] + 5 H+ [cytosol] + Ubiquinone-8 [cytosol] => NAD [cytosol] + Ubiquinol-8 [cytosol] + 4 H+ [extracellularC]

162. NADH dehydrogenase (methylmenaquinone-7 & 4 protons) (rxn13729), EC 1.6.5.3
   NADH [cytosol] + 5 H+ [cytosol] + methylmenaquinone 7 [cytosol] => NAD [cytosol] + methymenaquinol 7 [cytosol] + 4 H+ [extracellularC]

163. NADH dehydrogenase (ubiquinone-8 & 3.5 protons) (rxn10122), EC 1.6.5.3
   NADH [cytosol] + 4.5 H+ [cytosol] + Ubiquinone-8 [cytosol] => NAD [cytosol] + Ubiquinol-8 [cytosol] + 3.5 H+ [extracellularC]

164. t_Sulfite
   Sulfite [boundary] <=> Sulfite [cytosol]